Organism: Streptomyces tirandamycinicus. Proteins placed by automatic annotation (unreviewed entries).

Sub-pathway: malonyl-CoA from acetyl-CoA
Step 1 of 1: acetyl-CoA carboxytransferase (EC 2.1.3.15). Genes: DDW44_06150 (A0A2S1SQ01)
  N(6)-carboxybiotinyl-L-lysyl-[protein] + acetyl-CoA = N(6)-biotinyl-L-lysyl-[protein] + malonyl-CoA [RHEA:54728]

Pathway: malonyl-CoA biosynthesis (lipid metabolism) in Streptomyces tirandamycinicus.
